A KEGG organism pathway
Organism: Pseudoxanthomonas suwonensis 11-1 (Prokaryotes > Bacteria > other Gammaproteobacteria > Pseudoxanthomonas)
Derived from the reference map by orthology, which does not show that the pathway is active here.

[Reaction sequence 1 (genes listed for only part of it)]
1) Chorismate <=> 4-Hydroxybenzoate. 4-Hydroxybenzoate + Pyruvate <=> Chorismate (R01302, EC 4.1.3.40). Catalysed by chorismate lyase / 3-hydroxybenzoate synthase: Psesu_2797.
2) 4-Hydroxybenzoate + all-trans-Polyprenyl diphosphate => 4-Hydroxy-3-polyprenylbenzoate. all-trans-Polyprenyl diphosphate + 4-Hydroxybenzoate <=> 4-Hydroxy-3-polyprenylbenzoate + Diphosphate (R05000, EC 2.5.1.39). Catalysed by 4-hydroxybenzoate polyprenyltransferase: Psesu_2989.
3) 4-Hydroxy-3-polyprenylbenzoate => 2-Polyprenylphenol. Reaction R04985. No gene is listed for this step.
4) 2-Polyprenylphenol => 2-Polyprenyl-6-hydroxyphenol. Reaction R08768. No gene is listed for this step.
5) 2-Polyprenyl-6-hydroxyphenol => 2-Polyprenyl-6-methoxyphenol. 2-Polyprenyl-6-hydroxyphenol + S-Adenosyl-L-methionine <=> 2-Polyprenyl-6-methoxyphenol + S-Adenosyl-L-homocysteine (R08769, EC 2.1.1.222). Catalysed by 2-polyprenyl-6-hydroxyphenyl methylase / 3-demethylubiquinone-9 3-methyltransferase: Psesu_1210.
6) 2-Polyprenyl-6-methoxyphenol => 2-Methoxy-6-all-trans-polyprenyl-1,4-benzoquinol. 2-Polyprenyl-6-methoxyphenol + Oxygen <=> 2-Methoxy-6-all-trans-polyprenyl-1,4-benzoquinol + H2O (R12658, EC 1.14.13.-). Catalysed by 2-octaprenyl-6-methoxyphenol hydroxylase: Psesu_0600.
7) 2-Methoxy-6-all-trans-polyprenyl-1,4-benzoquinol => 5-Methoxy-2-methyl-3-(all-trans-polyprenyl)benzene-1,4-diol. S-Adenosyl-L-methionine + 2-Methoxy-6-all-trans-polyprenyl-1,4-benzoquinol <=> S-Adenosyl-L-homocysteine + 5-Methoxy-2-methyl-3-(all-trans-polyprenyl)benzene-1,4-diol (R09737, EC 2.1.1.201). Catalysed by demethylmenaquinone methyltransferase / 2-methoxy-6-polyprenyl-1,4-benzoquinol methylase: Psesu_0268.
8) 5-Methoxy-2-methyl-3-(all-trans-polyprenyl)benzene-1,4-diol => 3-Demethylubiquinol. 5-Methoxy-2-methyl-3-(all-trans-polyprenyl)benzene-1,4-diol + Reduced acceptor + Oxygen <=> 3-Demethylubiquinol + Acceptor + H2O (R12067, EC 1.14.99.60). Catalysed by 3-demethoxyubiquinol 3-hydroxylase: Psesu_0601; 3-demethoxyubiquinol 3-hydroxylase: Psesu_0330.
9) 3-Demethylubiquinol => Ubiquinol. S-Adenosyl-L-methionine + 3-Demethylubiquinol <=> S-Adenosyl-L-homocysteine + Ubiquinol (R12657, EC 2.1.1.64). Catalysed by 2-polyprenyl-6-hydroxyphenyl methylase / 3-demethylubiquinone-9 3-methyltransferase: Psesu_1210.

[Further reactions]
  1,4-Dihydroxy-2-naphthoyl-CoA => 1,4-Dihydroxy-2-naphthoate. 1,4-Dihydroxy-2-naphthoyl-CoA + H2O <=> 1,4-Dihydroxy-2-naphthoate + CoA (R07262, EC 3.1.2.28). Catalysed by 1,4-dihydroxy-2-naphthoyl-CoA hydrolase: Psesu_0082.
  Demethylmenaquinol => Menaquinol. Demethylmenaquinol + S-Adenosyl-L-methionine <=> Menaquinol + S-Adenosyl-L-homocysteine (R09736, EC 2.1.1.163). Catalysed by demethylmenaquinone methyltransferase / 2-methoxy-6-polyprenyl-1,4-benzoquinol methylase: Psesu_0268.
  Phylloquinone => Phylloquinol. Phylloquinone + NADH + H+ <=> Phylloquinol + NAD+ (R03816, EC 1.6.5.2). Catalysed by NAD(P)H dehydrogenase (quinone): Psesu_2363.
  Links 2-Polyprenyl-3-methyl-6-methoxy-1,4-benzoquinone and 2-Polyprenyl-3-methyl-5-hydroxy-6-methoxy-1,4-benzoquinone. 2-Polyprenyl-3-methyl-6-methoxy-1,4-benzoquinone + Reduced acceptor + Oxygen <=> 2-Polyprenyl-3-methyl-5-hydroxy-6-methoxy-1,4-benzoquinone + Acceptor + H2O (R08775, EC 1.14.13.-). Catalysed by 3-demethoxyubiquinol 3-hydroxylase: Psesu_0601; 3-demethoxyubiquinol 3-hydroxylase: Psesu_0330.
  Menaquinone => Menaquinol. Menaquinone + H+ + NADH <=> Menaquinol + NAD+ (R02964, EC 1.6.5.2). Catalysed by NAD(P)H dehydrogenase (quinone): Psesu_2363.
  3-(4-Hydroxyphenyl)pyruvate => Homogentisate. 3-(4-Hydroxyphenyl)pyruvate + Oxygen <=> Homogentisate + CO2 (R02521, EC 1.13.11.27). Catalysed by 4-hydroxyphenylpyruvate dioxygenase: Psesu_2516.
  2-Polyprenyl-6-methoxyphenol + Oxygen <=> 2-Polyprenyl-6-methoxy-1,4-benzoquinone + H2O (R08773, EC 1.14.13.-). Catalysed by 2-octaprenyl-6-methoxyphenol hydroxylase: Psesu_0600.
  2-Polyprenyl-6-methoxy-1,4-benzoquinone + S-Adenosyl-L-methionine <=> 2-Polyprenyl-3-methyl-6-methoxy-1,4-benzoquinone + S-Adenosyl-L-homocysteine (R08774). Catalysed by demethylmenaquinone methyltransferase / 2-methoxy-6-polyprenyl-1,4-benzoquinol methylase: Psesu_0268.

The pathway described above: Ubiquinone and other terpenoid-quinone biosynthesis - Pseudoxanthomonas suwonensis 11-1
KEGG pathway psu00130
Class: Metabolism > Metabolism of cofactors and vitamins
